Cell cycle organisation > cell cycle control > cyclin-dependent regulation > cyclin-dependent protein kinase complex
Zoysia japonica ssp. nagirizaki, MapMan bin assignment (PLAZA 5.0)

Identifier: 13.1.1.2
Parent bin: Cell cycle organisation > cell cycle control > cyclin-dependent regulation
Child terms with annotated genes: Cell cycle organisation > cell cycle control > cyclin-dependent regulation > cyclin-dependent protein kinase complex > catalytic component CDKB (2); Cell cycle organisation > cell cycle control > cyclin-dependent regulation > cyclin-dependent protein kinase complex > catalytic component CDKD (1); Cell cycle organisation > cell cycle control > cyclin-dependent regulation > cyclin-dependent protein kinase complex > catalytic component CDKE (1); Cell cycle organisation > cell cycle control > cyclin-dependent regulation > cyclin-dependent protein kinase complex > catalytic component CDKF (1); Cell cycle organisation > cell cycle control > cyclin-dependent regulation > cyclin-dependent protein kinase complex > scaffolding component CKS (2)

Cell cycle organisation > cell cycle control > cyclin-dependent regulation > cyclin-dependent protein kinase complex > catalytic component CDKB (2):
- Zjn_sc00078.1.g00380.1.am.mk
- Zjn_sc00015.1.g05640.1.am.mk

Cell cycle organisation > cell cycle control > cyclin-dependent regulation > cyclin-dependent protein kinase complex > catalytic component CDKD (1):
Zjn_sc00012.1.g10000.1.sm.mkhc

Cell cycle organisation > cell cycle control > cyclin-dependent regulation > cyclin-dependent protein kinase complex > catalytic component CDKE (1):
Zjn_sc00059.1.g01900.1.sm.mkhc

Cell cycle organisation > cell cycle control > cyclin-dependent regulation > cyclin-dependent protein kinase complex > catalytic component CDKF (1):
- Zjn_sc00050.1.g02630.1.sm.mkhc

Cell cycle organisation > cell cycle control > cyclin-dependent regulation > cyclin-dependent protein kinase complex > scaffolding component CKS (2):
Zjn_sc00003.1.g12540.1.sm.mkhc, Zjn_sc00002.1.g14440.1.am.mkhc
